Pathway: Porphyrin metabolism - Brucella pseudogrignonensis
KEGG pathway ops00860
Organism: Brucella pseudogrignonensis (Prokaryotes > Bacteria > Alphaproteobacteria > Brucella)
The steps and any description are KEGG's general ones. This genome's genes are matched to them by orthology.
Class: Metabolism > Metabolism of cofactors and vitamins

Porphyrins are a group of chemical compounds with the backbone ring structure consisting of four linked pyrrole units. Metal complexes of porphyrins, as well as those of corrinoids with the one-carbon shorter ring structure, play important biological roles. They include iron-containing heme, magnesium-containing chlorophyll, nickel-containing coenzyme F430 and cobalt-containing cobamide (such as vitamin B12 coenzyme) as shown in this map.

[Cobalamin biosynthesis, anaerobic, uroporphyrinogen III => sirohydrochlorin => cobyrinate a,c-diamide (module M00924, partly present)]
1) Uroporphyrinogen III => Precorrin 2. 2 S-Adenosyl-L-methionine + Uroporphyrinogen III <=> 2 S-Adenosyl-L-homocysteine + Precorrin 2 (R03194, EC 2.1.1.107). Catalysed by uroporphyrin-III C-methyltransferase / precorrin-2 dehydrogenase / sirohydrochlorin ferrochelatase: A8A54_00640; uroporphyrin-III C-methyltransferase: A8A54_06110.
2) Precorrin 2 => Sirohydrochlorin. Precorrin 2 + NAD+ <=> Sirohydrochlorin + NADH + H+ (R03947, EC 1.3.1.76). Catalysed by uroporphyrin-III C-methyltransferase / precorrin-2 dehydrogenase / sirohydrochlorin ferrochelatase: A8A54_00640.
3) Sirohydrochlorin => Cobalt-sirohydrochlorin. Reaction R05807. No gene is listed for this step.
4) Cobalt-sirohydrochlorin => Cobalt-factor III. Cobalt-sirohydrochlorin + S-Adenosyl-L-methionine <=> Cobalt-factor III + S-Adenosyl-L-homocysteine (R05808, EC 2.1.1.151). Catalysed by precorrin-2/cobalt-factor-2 C20-methyltransferase: A8A54_06065.
5) Cobalt-factor III => Cobalt-precorrin 4. S-Adenosyl-L-methionine + Cobalt-factor III + Reduced acceptor <=> S-Adenosyl-L-homocysteine + Cobalt-precorrin 4 + Acceptor (R11580, EC 2.1.1.272). Catalysed by cobalt-precorrin 5A hydrolase / cobalt-factor III methyltransferase / precorrin-3B C17-methyltransferase: A8A54_06070.
6) Cobalt-precorrin 4 => Cobalt-precorrin 5A. Cobalt-precorrin 4 + S-Adenosyl-L-methionine <=> Cobalt-precorrin 5A + S-Adenosyl-L-homocysteine (R05810, EC 2.1.1.271). Catalysed by precorrin-4/cobalt-precorrin-4 C11-methyltransferase: A8A54_06125.
7) Cobalt-precorrin 5A => Cobalt-precorrin 5B. Cobalt-precorrin 5A + H2O <=> Cobalt-precorrin 5B + Acetaldehyde (R07772, EC 3.7.1.12). Catalysed by cobalt-precorrin 5A hydrolase / cobalt-factor III methyltransferase / precorrin-3B C17-methyltransferase: A8A54_06070.
8) Cobalt-precorrin 5B => Cobalt-precorrin 6. Cobalt-precorrin 5B + S-Adenosyl-L-methionine <=> Cobalt-precorrin 6 + S-Adenosyl-L-homocysteine (R07773, EC 2.1.1.195). Catalysed by cobalt-precorrin-5B (C1)-methyltransferase: A8A54_06115.
9) Cobalt-precorrin 6 => Cobalt-dihydro-precorrin 6. Cobalt-precorrin 6 + NADH + H+ <=> Cobalt-dihydro-precorrin 6 + NAD+ (R05812, EC 1.3.1.106). Catalysed by precorrin-6A/cobalt-precorrin-6A reductase: A8A54_06120.
10) Cobalt-dihydro-precorrin 6 => Cobalt-precorrin 7. Cobalt-dihydro-precorrin 6 + S-Adenosyl-L-methionine <=> Cobalt-precorrin 7 + S-Adenosyl-L-homocysteine + CO2 (R07774, EC 2.1.1.196). Catalysed by precorrin-6B C5,15-methyltransferase / cobalt-precorrin-6B C5,C15-methyltransferase: A8A54_06050.
11) Cobalt-precorrin 7 => Cobalt-precorrin 8. Cobalt-precorrin 7 + S-Adenosyl-L-methionine <=> Cobalt-precorrin 8 + S-Adenosyl-L-homocysteine (R07775, EC 2.1.1.289). Catalysed by precorrin-6B C5,15-methyltransferase / cobalt-precorrin-6B C5,C15-methyltransferase: A8A54_06050.
12) Cobalt-precorrin 8 <=> Cobyrinate (R05814, EC 5.4.99.60). Catalysed by precorrin-8X/cobalt-precorrin-8 methylmutase: A8A54_06060.
13) Cobyrinate => Cob(II)yrinate a,c diamide. Cobyrinate + 2 L-Glutamine + 2 ATP + 2 H2O <=> Cob(II)yrinate a,c diamide + 2 L-Glutamate + 2 ADP + 2 Orthophosphate (R05815, EC 6.3.5.11). Catalysed by cobyrinic acid a,c-diamide synthase: A8A54_06105.

[Heme biosynthesis, plants and bacteria, glutamate => heme (module M00121, partly present)]
1) L-Glutamate => L-Glutamyl-tRNA(Glu). tRNA(Glu) + L-Glutamate + ATP <=> L-Glutamyl-tRNA(Glu) + Diphosphate + AMP (R05578, EC 6.1.1.17). Catalysed by glutamyl-tRNA synthetase: A8A54_04685, A8A54_05345.
2) L-Glutamyl-tRNA(Glu) => (S)-4-Amino-5-oxopentanoate. Reaction R04109. No gene is listed for this step.
3) (S)-4-Amino-5-oxopentanoate => 5-Aminolevulinate. 5-Aminolevulinate <=> (S)-4-Amino-5-oxopentanoate (R02272, EC 5.4.3.8). Catalysed by glutamate-1-semialdehyde 2,1-aminomutase: A8A54_12045, A8A54_19810, A8A54_21385.
4) 5-Aminolevulinate => Porphobilinogen. 2 5-Aminolevulinate <=> Porphobilinogen + 2 H2O (R00036, EC 4.2.1.24). Catalysed by porphobilinogen synthase: A8A54_03295.
5) Porphobilinogen => Hydroxymethylbilane. 4 Porphobilinogen + H2O <=> Hydroxymethylbilane + 4 Ammonia (R00084, EC 2.5.1.61). Catalysed by hydroxymethylbilane synthase: A8A54_16910.
6) Hydroxymethylbilane => Uroporphyrinogen III. Hydroxymethylbilane <=> Uroporphyrinogen III + H2O (R03165, EC 4.2.1.75). Catalysed by uroporphyrinogen-III synthase: A8A54_16905.
7) Uroporphyrinogen III => Coproporphyrinogen III. Uroporphyrinogen III <=> Coproporphyrinogen III + 4 CO2 (R03197, EC 4.1.1.37). Catalysed by uroporphyrinogen decarboxylase: A8A54_17445.
8) Coproporphyrinogen III => Protoporphyrinogen IX. Coproporphyrinogen III + Oxygen <=> Protoporphyrinogen IX + 2 CO2 + 2 H2O (R03220, EC 1.3.3.3). Catalysed by coproporphyrinogen III oxidase: A8A54_07305. Alternatively: Coproporphyrinogen III + 2 S-Adenosyl-L-methionine <=> Protoporphyrinogen IX + 2 CO2 + 2 L-Methionine + 2 5'-Deoxyadenosine (R06895, EC 1.3.98.3). Catalysed by oxygen-independent coproporphyrinogen III oxidase: A8A54_02860.
9) Protoporphyrinogen IX => Protoporphyrin. Protoporphyrinogen IX + 3 Acceptor <=> Protoporphyrin + 3 Reduced acceptor (R12605, EC 1.3.99.-). Catalysed by protoporphyrinogen IX oxidase: A8A54_17440.
10) Protoporphyrin => Heme. Protoporphyrin + Fe2+ <=> Heme + 2 H+ (R00310, EC 4.98.1.1). Catalysed by protoporphyrin/coproporphyrin ferrochelatase: A8A54_11500, A8A54_20680.

[Cobalamin biosynthesis, aerobic, uroporphyrinogen III => precorrin 2 => cobyrinate a,c-diamide (module M00925, partly present)]
1) Uroporphyrinogen III => Precorrin 2. Reaction R03194 (A8A54_00640, A8A54_06110), as in step 1 of module M00924.
2) Precorrin 2 => Precorrin 3A. S-Adenosyl-L-methionine + Precorrin 2 <=> S-Adenosyl-L-homocysteine + Precorrin 3A + H+ (R03948, EC 2.1.1.130). Catalysed by precorrin-2/cobalt-factor-2 C20-methyltransferase: A8A54_06065.
3) Precorrin 3A => Precorrin 3B. Precorrin 3A + Oxygen + NADH + H+ <=> Precorrin 3B + NAD+ + H2O (R05217, EC 1.14.13.83). Catalysed by precorrin-3B synthase: A8A54_06055.
4) Precorrin 3B => Precorrin 4. S-Adenosyl-L-methionine + Precorrin 3B <=> S-Adenosyl-L-homocysteine + Precorrin 4 (R05180, EC 2.1.1.131). Catalysed by cobalt-precorrin 5A hydrolase / cobalt-factor III methyltransferase / precorrin-3B C17-methyltransferase: A8A54_06070.
5) Precorrin 4 => Precorrin 5. S-Adenosyl-L-methionine + Precorrin 4 <=> S-Adenosyl-L-homocysteine + Precorrin 5 (R05181, EC 2.1.1.133). Catalysed by precorrin-4/cobalt-precorrin-4 C11-methyltransferase: A8A54_06125.
6) Precorrin 5 => Precorrin 6X. Reaction R05219. No gene is listed for this step.
7) Precorrin 6X => Precorrin 6Y. Precorrin 6Y + NADP+ <=> Precorrin 6X + NADPH + H+ (R05150, EC 1.3.1.54). Catalysed by precorrin-6A/cobalt-precorrin-6A reductase: A8A54_06120.
8) Precorrin 6Y => Precorrin 8X. 2 S-Adenosyl-L-methionine + Precorrin 6Y <=> 2 S-Adenosyl-L-homocysteine + Precorrin 8X + CO2 (R05149, EC 2.1.1.132). Catalysed by precorrin-6B C5,15-methyltransferase / cobalt-precorrin-6B C5,C15-methyltransferase: A8A54_06050.
9) Precorrin 8X <=> Hydrogenobyrinate (R05177, EC 5.4.99.61). Catalysed by precorrin-8X/cobalt-precorrin-8 methylmutase: A8A54_06060.
10) Hydrogenobyrinate => Hydrogenobyrinate a,c diamide. Hydrogenobyrinate + 2 L-Glutamine + 2 ATP + 2 H2O <=> Hydrogenobyrinate a,c diamide + 2 Orthophosphate + 2 L-Glutamate + 2 ADP (R05224, EC 6.3.5.9). Catalysed by cobyrinic acid a,c-diamide synthase: A8A54_06105.
11) Hydrogenobyrinate a,c diamide => Cob(II)yrinate a,c diamide. Hydrogenobyrinate a,c diamide + Cobalt ion + ATP + H2O <=> Cob(II)yrinate a,c diamide + Orthophosphate + ADP + H+ (R05227, EC 6.6.1.2). Catalysed by cobaltochelatase CobN: A8A54_06165; cobaltochelatase CobS: A8A54_17215; cobaltochelatase CobT: A8A54_17210.

[Cobalamin biosynthesis, cobyrinate a,c-diamide => cobalamin (module M00122, partly present)]
1) Cob(II)yrinate a,c diamide => Adenosyl cobyrinate a,c diamide. 2 ATP + 2 Cob(II)yrinate a,c diamide + [Reduced NADPH---hemoprotein reductase] <=> 2 Triphosphate + 2 Adenosyl cobyrinate a,c diamide + [Oxidized NADPH---hemoprotein reductase] (R12184, EC 2.5.1.17). Catalysed by cob(I)alamin adenosyltransferase: A8A54_16745; cob(I)alamin adenosyltransferase: A8A54_06160.
2) Adenosyl cobyrinate a,c diamide => Adenosyl cobyrinate hexaamide. Adenosyl cobyrinate a,c diamide + 4 L-Glutamine + 4 ATP + 4 H2O <=> Adenosyl cobyrinate hexaamide + 4 L-Glutamate + 4 Orthophosphate + 4 ADP (R05225, EC 6.3.5.10). Catalysed by adenosylcobyric acid synthase: A8A54_06190.
3) Adenosyl cobyrinate hexaamide => Adenosyl cobinamide. ATP + Adenosyl cobyrinate hexaamide + (R)-1-Aminopropan-2-ol <=> ADP + Orthophosphate + Adenosyl cobinamide (R07302, EC 6.3.1.10). Catalysed by cobalamin biosynthesis protein CobC: A8A54_06100; adenosylcobinamide-phosphate synthase: A8A54_06095.
4) Adenosyl cobinamide => Adenosyl cobinamide phosphate. Adenosyl cobinamide + ATP <=> Adenosyl cobinamide phosphate + ADP (R05221, EC 2.7.1.156). Catalysed by adenosylcobinamide kinase / adenosylcobinamide-phosphate guanylyltransferase: A8A54_06175. Alternatively: Adenosyl cobinamide + GTP <=> Adenosyl cobinamide phosphate + GDP (R06558, EC 2.7.1.156). Catalysed by adenosylcobinamide kinase / adenosylcobinamide-phosphate guanylyltransferase: A8A54_06175.
- Alternative to steps 3-4: Adenosyl cobyrinate hexaamide => Adenosyl cobinamide phosphate. Adenosyl cobyrinate hexaamide + D-1-Aminopropan-2-ol O-phosphate + ATP <=> Adenosyl cobinamide phosphate + ADP + Orthophosphate (R06529, EC 6.3.1.10). Catalysed by cobalamin biosynthesis protein CobC: A8A54_06100; adenosylcobinamide-phosphate synthase: A8A54_06095.
5) Adenosyl cobinamide phosphate => Adenosine-GDP-cobinamide. Adenosyl cobinamide phosphate + GTP <=> Adenosine-GDP-cobinamide + Diphosphate (R05222, EC 2.7.7.62). Catalysed by adenosylcobinamide kinase / adenosylcobinamide-phosphate guanylyltransferase: A8A54_06175.
6) New starting compound: Dimethylbenzimidazole => N1-(5-Phospho-alpha-D-ribosyl)-5,6-dimethylbenzimidazole. Nicotinate D-ribonucleotide + Dimethylbenzimidazole <=> Nicotinate + N1-(5-Phospho-alpha-D-ribosyl)-5,6-dimethylbenzimidazole + H+ (R04148, EC 2.4.2.21). Catalysed by nicotinate-nucleotide--dimethylbenzimidazole phosphoribosyltransferase: A8A54_03905.
7) N1-(5-Phospho-alpha-D-ribosyl)-5,6-dimethylbenzimidazole => alpha-Ribazole. Reaction R04594. No gene is listed for this step.
8) Adenosine-GDP-cobinamide + alpha-Ribazole => Cobamide coenzyme. Cobamide coenzyme + GMP <=> Adenosine-GDP-cobinamide + alpha-Ribazole (R05223, EC 2.7.8.26). Catalysed by adenosylcobinamide-GDP ribazoletransferase: A8A54_03900.

[Further reactions]
- Coproporphyrin III => Fe-coproporphyrin III. Fe-coproporphyrin III + 2 H+ <=> Coproporphyrin III + Fe2+ (R11329, EC 4.99.1.9). Catalysed by protoporphyrin/coproporphyrin ferrochelatase: A8A54_11500, A8A54_20680.
- Glycine => 5-Aminolevulinate. Succinyl-CoA + Glycine <=> 5-Aminolevulinate + CoA + CO2 (R00830, EC 2.3.1.37). Catalysed by 5-aminolevulinate synthase: A8A54_01330.
- Sirohydrochlorin => Siroheme. Siroheme + 2 H+ <=> Fe2+ + Sirohydrochlorin (R02864, EC 4.99.1.4). Catalysed by uroporphyrin-III C-methyltransferase / precorrin-2 dehydrogenase / sirohydrochlorin ferrochelatase: A8A54_00640.
- Cob(II)yrinate a,c diamide => Cob(I)yrinate a,c diamide. 2 Cob(II)yrinate a,c diamide + Reduced FMN <=> 2 Cob(I)yrinate a,c diamide + FMN + 2 H+ (R05218, EC 1.16.8.-). Catalysed by cob(II)yrinic acid a,c-diamide reductase: A8A54_06085.
- Cob(I)yrinate a,c diamide => Adenosyl cobyrinate a,c diamide. Cob(I)yrinate a,c diamide + ATP <=> Adenosyl cobyrinate a,c diamide + Triphosphate (R05220, EC 2.5.1.17). Catalysed by cob(I)alamin adenosyltransferase: A8A54_16745; cob(I)alamin adenosyltransferase: A8A54_06160.
- Uroporphyrinogen I => Coproporphyrinogen I. Uroporphyrinogen I <=> Coproporphyrinogen I + 4 CO2 (R04972, EC 4.1.1.37). Catalysed by uroporphyrinogen decarboxylase: A8A54_17445.
- Fe2+ => Fe3+. Oxygen + 4 Fe2+ + 4 H+ <=> 4 Fe3+ + 2 H2O (R00078, EC 1.16.3.1). Catalysed by bacterioferritin: A8A54_13285.
- Heme => Heme O. Heme + H2O + trans,trans-Farnesyl diphosphate <=> Heme O + Diphosphate (R07411, EC 2.5.1.141). Catalysed by heme o synthase: A8A54_02170.
- Heme O => Heme A. Heme O + H2O + 2 Acceptor <=> Heme A + 2 Reduced acceptor (R07412, EC 1.17.99.9). Catalysed by heme a synthase: A8A54_03460.
- Heme => Biliverdin-IX-delta + Fe2+. Heme + 3 Reduced acceptor + 3 Oxygen <=> Biliverdin-IX-delta + CO + Fe2+ + 3 Acceptor + 3 H2O (R11816, EC 1.14.99.58). Catalysed by heme oxygenase (biliverdin-IX-beta and delta-forming): A8A54_07485.
- Heme => Biliverdin-IX-beta + Fe2+. Heme + 3 Reduced acceptor + 3 Oxygen <=> Biliverdin-IX-beta + CO + Fe2+ + 3 Acceptor + 3 H2O (R11817, EC 1.14.99.58). Catalysed by heme oxygenase (biliverdin-IX-beta and delta-forming): A8A54_07485.
- Cob(I)alamin => Cobamide coenzyme. ATP + Cob(I)alamin <=> Triphosphate + Cobamide coenzyme (R01492, EC 2.5.1.17). Catalysed by cob(I)alamin adenosyltransferase: A8A54_16745; cob(I)alamin adenosyltransferase: A8A54_06160.
- Cobinamide => Adenosyl cobinamide. ATP + Cobinamide <=> Triphosphate + Adenosyl cobinamide (R07268, EC 2.5.1.17). Catalysed by cob(I)alamin adenosyltransferase: A8A54_16745; cob(I)alamin adenosyltransferase: A8A54_06160.

[Compounds on the reference map, across all species]
L-Glutamate; Heme; Glycine; L-Threonine; Cobamide coenzyme; 5-Aminolevulinate; Bilirubin; Biliverdin; Cytochrome c; Cob(II)alamin; Siroheme; Cob(I)alamin; Porphobilinogen; Aquacob(III)alamin; Hydroxymethylbilane; Uroporphyrinogen III; Protoporphyrinogen IX; Hemoglobin; Chlorophyllide; Protoporphyrin; Precorrin 2; Uroporphyrin III; 4,5-Dioxopentanoate; Cyanocobalamin; Protochlorophyllide; L-Glutamyl-tRNA(Glu); Transferrin[Fe(II)]2; Dimethylbenzimidazole; Transferrin[Fe(III)]2; (R)-1-Aminopropan-2-ol; Coproporphyrinogen III; Aminoimidazole ribotide; Magnesium protoporphyrin; (S)-4-Amino-5-oxopentanoate; D-1-Aminopropan-2-ol O-phosphate; Magnesium protoporphyrin monomethyl ester; N1-(5-Phospho-alpha-D-ribosyl)-5,6-dimethylbenzimidazole; Chlorophyll a; Chlorophyll b; Uroporphyrinogen I; Uroporphyrin I; Coproporphyrinogen I; Coproporphyrin I; Coproporphyrin III; Precorrin 3A; Cobyrinate; Cobinamide; alpha-Ribazole; Coenzyme F430; Sirohydrochlorin; Apoferritin; Apotransferrin; Oxyhemoglobin; Myoglobin; Cytochrome a; Catalase; Peroxidase; (3Z)-Phycocyanobilin; Bilirubin beta-diglucuronide; L-Urobilinogen; I-Urobilinogen; D-Urobilinogen; L-Urobilin; Urobilin; D-Urobilin; Pheophytin a; Bacteriopheophytin; (3Z)-Phycoerythrobilin; (3Z)-Phytochromobilin; Precorrin 6Y; Precorrin 6X; Hydrogenobyrinate; Precorrin 3B; Precorrin 4; Precorrin 8X; Precorrin 5; Hydrogenobyrinate a,c diamide; Cob(II)yrinate a,c diamide; Cob(I)yrinate a,c diamide; Adenosyl cobyrinate a,c diamide; Adenosyl cobyrinate hexaamide; Adenosyl cobinamide; Adenosyl cobinamide phosphate; Adenosine-GDP-cobinamide; Bacteriochlorophyll a; Bacteriochlorophyll b; Cobalt-sirohydrochlorin; Cobalt-precorrin 4; Cobalt-precorrin 6; Cobalt-dihydro-precorrin 6; Cobalt-precorrin 8; 15,16-Dihydrobiliverdin; 13(1)-Hydroxy-magnesium-protoporphyrin IX 13-monomethyl ester; 13(1)-Oxo-magnesium-protoporphyrin IX 13-monomethyl ester; Divinylprotochlorophyllide; Divinyl chlorophyllide a; Divinylchlorophyll a; Zn-Bacteriochlorophyll a; L-Threonine O-3-phosphate; Fe2+; Fe3+; Heme A; Heme O; Cobalt-precorrin 5A; Cobalt-precorrin 5B; Cobalt-precorrin 7; 7(1)-Hydroxychlorophyllide a; Chlorophyllide b; Cobalt-factor III; Pheophorbide a; Red chlorophyll catabolite; Pyropheophorbide a; Primary fluorescent chlorophyll catabolite; 7(1)-Hydroxychlorophyll a; 3-Vinylbacteriochlorophyllide a; 3-Hydroxyethylbacteriochlorophyllide a; 3-Hydroxyethylchlorophyllide a; Bacteriochlorophyllide a; Bacteriochlorophyllide b; 8-Ethyl-12-methyl-3-vinylbacteriochlorophyllide d; Bacteriochlorophyllide d; Bacteriochlorophyllide c; Bacteriochlorophyll d; Bacteriochlorophyll c; Ferritin; 5-Oxo-delta-bilirubin; Geranylgeranyl bacteriochlorophyllide a; Fe-coproporphyrin III; 8,12-Diethyl-3-vinylbacteriochlorophyllide d; 12-Ethyl-8-propyl-3-vinylbacteriochlorophyllide d; 12-Ethyl-8-isobutyl-3-vinylbacteriochlorophyllide d; 8-Ethyl-12-methylbacteriochlorophyllide d; 8,12-Diethylbacteriochlorophyllide d; 12-Ethyl-8-propylbacteriochlorophyllide d; 12-Ethyl-8-isobutylbacteriochlorophyllide d; Geranylgeranyl bacteriochlorophyllide b; Nickel-sirohydrochlorin; Nickel-sirohydrochlorin a,c-diamide; 15,17(3)-Seco-F430-17(3)-acid; Bacteriochlorophyllide e; Biliverdin-IX-delta; Biliverdin-IX-beta; 5-Hydroxybenzimidazole; 12,18-Didecarboxysiroheme; Dihydro-heme d1; Heme d1; 5-Methoxybenzimidazole; 5-Methoxy-6-methylbenzimidazole

[Related pathways]
- Purine metabolism; Alanine, aspartate and glutamate metabolism; Glycine, serine and threonine metabolism; Riboflavin metabolism
